# Ascorbate and aldarate metabolism - Sporomusa acidovorans
KEGG pathway sacv00053
Organism: Sporomusa acidovorans (Prokaryotes > Bacteria > other Bacillota > Sporomusa)
Projected from a reference pathway through KEGG orthologs, so not all of it need apply to this organism.
Only part of this genome's gene assignments is listed here.
Class: Metabolism > Carbohydrate metabolism

Reactions:
Ascorbate => L-Ascorbate 6-phosphate. Protein N(pi)-phospho-L-histidine + Ascorbate <=> Protein histidine + L-Ascorbate 6-phosphate (R07671, EC 2.7.1.194). Catalysed by ascorbate PTS system EIIC component: ulaA (SPACI_056440).
D-Glucarate <=> 5-Dehydro-4-deoxy-D-glucarate. D-Glucarate <=> 5-Dehydro-4-deoxy-D-glucarate + H2O (R02752, EC 4.2.1.40). Catalysed by glucarate dehydratase: gudD_1 (SPACI_038200), gudD_2 (SPACI_038310).
D-Glucarate <=> 2-Dehydro-3-deoxy-D-glucarate. D-Glucarate <=> 2-Dehydro-3-deoxy-D-glucarate + H2O (R08056, EC 4.2.1.40). Catalysed by glucarate dehydratase: gudD_1, gudD_2.
D-Galactarate <=> 5-Dehydro-4-deoxy-D-glucarate. D-Galactarate <=> 5-Dehydro-4-deoxy-D-glucarate + H2O (R05608, EC 4.2.1.42). Catalysed by galactarate dehydratase: garD (SPACI_007420).
